Hopanoid biosynthesis in Rhodoblastus sphagnicola

Class: Secondary metabolite biosynthesis. Proteins placed by automatic annotation (unreviewed entries).

Other members. Genes: CCR94_22340 (A0A2S6MVK4)
